Pathway: Chloroalkane and chloroalkene degradation - Rhodococcus gordoniae
KEGG pathway rgor00625
Organism: Rhodococcus gordoniae (Prokaryotes > Bacteria > Actinomycetota > Rhodococcus)
Derived from the reference map by orthology, which does not show that the pathway is active here.
Class: Metabolism > Xenobiotics biodegradation and metabolism

[Reactions]
Formaldehyde => Formate. 2 Formaldehyde + H2O <=> Formate + Methanol (R00614, EC 1.2.98.1). Catalysed by formaldehyde dismutase / methanol dehydrogenase: mdo (NMQ04_15600).
Chloroacetaldehyde => Chloroacetic acid. Chloroacetaldehyde + NAD+ + H2O <=> Chloroacetic acid + NADH + H+ (R05286, EC 1.2.1.3). Catalysed by aldehyde dehydrogenase (NAD+): NMQ04_03585, NMQ04_07050, NMQ04_18365, NMQ04_21405.
Chloroacetic acid => Glycolate. Chloroacetic acid + H2O <=> Glycolate + Hydrochloric acid (R05287, EC 3.8.1.2). Catalysed by 2-haloacid dehalogenase: NMQ04_17220.
trans-3-Chloro-2-propene-1-ol => trans-3-Chloroallyl aldehyde. trans-3-Chloro-2-propene-1-ol + NAD+ <=> trans-3-Chloroallyl aldehyde + NADH + H+ (R05233, EC 1.1.1.1). Catalysed by S-(hydroxymethyl)glutathione dehydrogenase / alcohol dehydrogenase: NMQ04_13110, NMQ04_21410; alcohol dehydrogenase, propanol-preferring: NMQ04_17940.
trans-3-Chloroallyl aldehyde => trans-3-Chloroacrylic acid. trans-3-Chloroallyl aldehyde + H2O <=> trans-3-Chloroacrylic acid + 2 H+ (R05237, EC 1.2.1.3). Catalysed by aldehyde dehydrogenase (NAD+): NMQ04_03585, NMQ04_07050, NMQ04_18365, NMQ04_21405.
cis-3-Chloro-2-propene-1-ol => cis-3-Chloroallyl aldehyde. cis-3-Chloro-2-propene-1-ol + NAD+ <=> cis-3-Chloroallyl aldehyde + NADH + H+ (R05234, EC 1.1.1.1). Catalysed by S-(hydroxymethyl)glutathione dehydrogenase / alcohol dehydrogenase: NMQ04_13110, NMQ04_21410; alcohol dehydrogenase, propanol-preferring: NMQ04_17940.
cis-3-Chloroallyl aldehyde => cis-3-Chloroacrylic acid. cis-3-Chloroallyl aldehyde + H2O <=> cis-3-Chloroacrylic acid + 2 H+ (R05238, EC 1.2.1.3). Catalysed by aldehyde dehydrogenase (NAD+): NMQ04_03585, NMQ04_07050, NMQ04_18365, NMQ04_21405.
